Lipopolysaccharide biosynthesis - Dickeya aquatica
KEGG pathway daq00540
Organism: Dickeya aquatica (Prokaryotes > Bacteria > Enterobacteria > Dickeya)
Genes are placed on KEGG's reference pathway by orthology. The organism may not use every step.
Class: Metabolism > Glycan biosynthesis and metabolism

Lipopolysaccharide (LPS) is the major component of the outer membrane of Gram-negative bacteria consisting of three domains: a hydrophobic anchor called lipid A, a non-repeating core oligosaccharide (OS) and a repetitive glycan polymer called O-antigen or O-polysaccharide (O-PS). The enzymes for the biosynthesis of lipid A are well conserved among Gram-negative bacterial species. The core OS connecting lipid A with O-antigen is divided into inner and outer parts. Five core types, K-12 and R1-R4, are identified in Escherichia coli, with the common inner part composed of Kdo (ketodeoxyoctulosonic acid) and Hep (heptose) residues and the outer part made of various sugar residues. O-antigen is the most variable part used for serotyping of pathogenic Escherichia coli, where about 170 types are known. All three domains are involved in toxicity, pathogenicity, antimicrobial resistance and other activities.

## KDO2-lipid A biosynthesis, Raetz pathway, LpxL-LpxM type (module M00060, complete in this genome)
1. UDP-N-acetyl-alpha-D-glucosamine => UDP-3-O-(3-hydroxytetradecanoyl)-N-acetylglucosamine. (3R)-3-Hydroxytetradecanoyl-[acyl-carrier protein] + UDP-N-acetyl-alpha-D-glucosamine <=> Acyl-carrier protein + UDP-3-O-(3-hydroxytetradecanoyl)-N-acetylglucosamine (R04567, EC 2.3.1.129). Catalysed by UDP-N-acetylglucosamine acyltransferase: lpxA (DAQ1742_03313).
2. UDP-3-O-(3-hydroxytetradecanoyl)-N-acetylglucosamine => UDP-3-O-(3-hydroxytetradecanoyl)-D-glucosamine. UDP-3-O-(3-hydroxytetradecanoyl)-N-acetylglucosamine + H2O <=> UDP-3-O-(3-hydroxytetradecanoyl)-D-glucosamine + Acetate (R04587, EC 3.5.1.108). Catalysed by UDP-3-O-[3-hydroxymyristoyl] N-acetylglucosamine deacetylase: lpxC (DAQ1742_03812).
3. UDP-3-O-(3-hydroxytetradecanoyl)-D-glucosamine => UDP-2,3-bis(3-hydroxytetradecanoyl)glucosamine. UDP-3-O-(3-hydroxytetradecanoyl)-D-glucosamine + (3R)-3-Hydroxytetradecanoyl-[acyl-carrier protein] <=> UDP-2,3-bis(3-hydroxytetradecanoyl)glucosamine + Acyl-carrier protein (R04550, EC 2.3.1.191). Catalysed by UDP-3-O-[3-hydroxymyristoyl] glucosamine N-acyltransferase: lpxD (DAQ1742_03315).
4. UDP-2,3-bis(3-hydroxytetradecanoyl)glucosamine => Lipid X. UDP-2,3-bis(3-hydroxytetradecanoyl)glucosamine + H2O <=> UMP + Lipid X (R04549, EC 3.6.1.54). Catalysed by UDP-2,3-diacylglucosamine hydrolase: lpxH (DAQ1742_01164).
5. UDP-2,3-bis(3-hydroxytetradecanoyl)glucosamine + Lipid X => Lipid A disaccharide. UDP-2,3-bis(3-hydroxytetradecanoyl)glucosamine + Lipid X <=> UDP + Lipid A disaccharide (R04606, EC 2.4.1.182). Catalysed by lipid-A-disaccharide synthase: lpxB (DAQ1742_03312).
6. Lipid A disaccharide => 2,3,2'3'-Tetrakis(3-hydroxytetradecanoyl)-D-glucosaminyl-1,6-beta-D-glucosamine 1,4'-bisphosphate. ATP + Lipid A disaccharide <=> ADP + 2,3,2'3'-Tetrakis(3-hydroxytetradecanoyl)-D-glucosaminyl-1,6-beta-D-glucosamine 1,4'-bisphosphate (R04657, EC 2.7.1.130). Catalysed by tetraacyldisaccharide 4'-kinase: lpxK (DAQ1742_02114).
7. 2,3,2'3'-Tetrakis(3-hydroxytetradecanoyl)-D-glucosaminyl-1,6-beta-D-glucosamine 1,4'-bisphosphate => 3-Deoxy-D-manno-octulosonyl-lipid IV(A). 2,3,2'3'-Tetrakis(3-hydroxytetradecanoyl)-D-glucosaminyl-1,6-beta-D-glucosamine 1,4'-bisphosphate + CMP-3-deoxy-D-manno-octulosonate <=> 3-Deoxy-D-manno-octulosonyl-lipid IV(A) + CMP (R04658, EC 2.4.99.12). Catalysed by 3-deoxy-D-manno-octulosonic-acid transferase: kdtA (DAQ1742_00222).
8. 3-Deoxy-D-manno-octulosonyl-lipid IV(A) => KDO2-lipid IVA. 3-Deoxy-D-manno-octulosonyl-lipid IV(A) + CMP-3-deoxy-D-manno-octulosonate <=> KDO2-lipid IVA + CMP (R05074, EC 2.4.99.13). Catalysed by 3-deoxy-D-manno-octulosonic-acid transferase: kdtA.
9. KDO2-lipid IVA => Lauroyl-KDO2-lipid IV(A). Dodecanoyl-[acyl-carrier protein] + KDO2-lipid IVA <=> Lauroyl-KDO2-lipid IV(A) + Acyl-carrier protein (R05146, EC 2.3.1.241). Catalysed by Kdo2-lipid IVA lauroyltransferase/acyltransferase: lpxL (DAQ1742_02859).
10. Lauroyl-KDO2-lipid IV(A) => KDO2-lipid A. Tetradecanoyl-[acp] + Lauroyl-KDO2-lipid IV(A) <=> KDO2-lipid A + Acyl-carrier protein (R05075, EC 2.3.1.243). Catalysed by lauroyl-Kdo2-lipid IVA myristoyltransferase: lpxM (DAQ1742_02299).

## Further reactions
* 1-Dephospho-KDO2-lipid A => 1-PEtN-KDO2-lipid A. Phosphatidylethanolamine + 1-Dephospho-KDO2-lipid A <=> Diacylglycerol + 1-PEtN-KDO2-lipid A (R12202, EC 2.7.8.43). Catalysed by lipid A ethanolaminephosphotransferase: pmrC (DAQ1742_04063).
* Undecaprenyl phosphate alpha-L-Ara4N + 2,3,2'3'-Tetrakis(3-hydroxytetradecanoyl)-D-glucosaminyl-1,6-beta-D-glucosamine 1,4'-bisphosphate => Lipid IIA. Undecaprenyl phosphate alpha-L-Ara4N + 2,3,2'3'-Tetrakis(3-hydroxytetradecanoyl)-D-glucosaminyl-1,6-beta-D-glucosamine 1,4'-bisphosphate <=> Lipid IIA + di-trans,poly-cis-Undecaprenyl phosphate (R09773, EC 2.4.2.43). Catalysed by 4-amino-4-deoxy-L-arabinose transferase: arnT (DAQ1742_04454).
* Undecaprenyl phosphate alpha-L-Ara4N + Lipid IVB => Lipid IIB. Undecaprenyl phosphate alpha-L-Ara4N + Lipid IVB <=> Lipid IIB + di-trans,poly-cis-Undecaprenyl phosphate (R12207, EC 2.4.2.43). Catalysed by 4-amino-4-deoxy-L-arabinose transferase: arnT.
* KDO2-lipid IVA => (9Z)-Hexadec-9-enoyl-KDO2-lipid IV(A). Hexadecenoyl-[acyl-carrier protein] + KDO2-lipid IVA <=> (9Z)-Hexadec-9-enoyl-KDO2-lipid IV(A) + Acyl-carrier protein (R10906, EC 2.3.1.242). Catalysed by KDO2-lipid IV(A) palmitoleoyltransferase: lpxP (DAQ1742_00767).
* (9Z)-Hexadec-9-enoyl-KDO2-lipid IV(A) => Palmitoleoyl-myristoyl-KDO2-lipid A. Tetradecanoyl-[acp] + (9Z)-Hexadec-9-enoyl-KDO2-lipid IV(A) <=> Palmitoleoyl-myristoyl-KDO2-lipid A + Acyl-carrier protein (R12197, EC 2.3.1.243). Catalysed by lauroyl-Kdo2-lipid IVA myristoyltransferase: lpxM.
* Undecaprenyl phosphate alpha-L-Ara4N + KDO2-lipid A => alpha-Kdo-(2->4)-alpha-Kdo-(2->6)-[4-P-L-Ara4N]-lipid A. KDO2-lipid A + Undecaprenyl phosphate alpha-L-Ara4N <=> alpha-Kdo-(2->4)-alpha-Kdo-(2->6)-[4-P-L-Ara4N]-lipid A + di-trans,poly-cis-Undecaprenyl phosphate (R09781, EC 2.4.2.43). Catalysed by 4-amino-4-deoxy-L-arabinose transferase: arnT.
* KDO2-lipid A => PEtN-KDO2-lipid A. Phosphatidylethanolamine + KDO2-lipid A <=> 1,2-Diacyl-sn-glycerol + PEtN-KDO2-lipid A (R11204, EC 2.7.8.42). Catalysed by KDO II ethanolaminephosphotransferase: eptB (DAQ1742_00044).
* KDO2-lipid A => KDO2-lipid A 1-(2-aminoethyl diphosphate). Phosphatidylethanolamine + KDO2-lipid A <=> Diacylglycerol + KDO2-lipid A 1-(2-aminoethyl diphosphate) (R11555, EC 2.7.8.43). Catalysed by lipid A ethanolaminephosphotransferase: pmrC.
* KDO2-lipid A 1-(2-aminoethyl diphosphate) => KDO2-lipid A 1,4'-bis(2-aminoethyl diphosphate). Phosphatidylethanolamine + KDO2-lipid A 1-(2-aminoethyl diphosphate) <=> Diacylglycerol + KDO2-lipid A 1,4'-bis(2-aminoethyl diphosphate) (R11557, EC 2.7.8.43). Catalysed by lipid A ethanolaminephosphotransferase: pmrC.
* Octadecanoyl-[acyl-carrier protein] + H. pylori KDO2-lipid IVA <=> Stearoyl-KDO2-lipid IVA + Acyl-carrier protein (R12193, EC 2.3.1.-). Catalysed by Kdo2-lipid IVA lauroyltransferase/acyltransferase: lpxL.
* 3-Deoxy-D-manno-octulosonyl-lipid IV(A) + CMP-3-deoxy-D-manno-octulosonate <=> Di[3-deoxy-D-manno-octulosonyl]-lipid IV(A) + CMP (R06285, EC 2.4.99.13). Catalysed by 3-deoxy-D-manno-octulosonic-acid transferase: kdtA.

## Other genes on the map
* waaG (DAQ1742_00224): UDP-glucose:(heptosyl) LPS alpha1,3-glucosyltransferase WaaG [K02844; EC 2.4.1.-]
* waaQ (DAQ1742_00225): Lipopolysaccharide heptosyltransferase III [K02849; EC 2.4.99.25]
* rfaC (DAQ1742_00230): ADP-heptose:LPS heptosyl transferase I [K02841; EC 2.4.99.23]
* rfaF (DAQ1742_00231): ADP-heptose:LPS heptosyltransferase II [K02843; EC 2.4.99.24]

## Compounds on the reference map, across all species
UDP-N-acetyl-alpha-D-glucosamine; Acyl-carrier protein; 3-Deoxy-D-manno-octulosonate; Octadecanoyl-[acyl-carrier protein]; CMP-3-deoxy-D-manno-octulosonate; UDP-2,3-bis(3-hydroxytetradecanoyl)glucosamine; UDP-3-O-(3-hydroxytetradecanoyl)-N-acetylglucosamine; Lipid X; 2,3,2'3'-Tetrakis(3-hydroxytetradecanoyl)-D-glucosaminyl-1,6-beta-D-glucosamine 1,4'-bisphosphate; Lipid A disaccharide; Dodecanoyl-[acyl-carrier protein]; Tetradecanoyl-[acp]; UDP-3-O-(3-hydroxytetradecanoyl)-D-glucosamine; 3-Deoxy-D-manno-octulosonyl-lipid IV(A); KDO2-lipid IVA; KDO2-lipid A; Lauroyl-KDO2-lipid IV(A); ADP-L-glycero-beta-D-manno-heptose; Undecaprenyl phosphate alpha-L-Ara4N; 4-O-Phospho-alpha-Kdo-(2->6)-lipid IVA; Lipid IIA; alpha-Kdo-(2->4)-alpha-Kdo-(2->6)-[4-P-L-Ara4N]-lipid A; (9Z)-Hexadec-9-enoyl-KDO2-lipid IV(A); KDO2-lipid A 1-diphosphate; PEtN-KDO2-lipid A; KDO2-lipid A 1-(2-aminoethyl diphosphate); KDO2-lipid A 1,4'-bis(2-aminoethyl diphosphate); Lipid IVB; Deacyl-lipid IVB; Deacyl-lipid IVA; H. pylori KDO2-lipid A; Palmitoleoyl-myristoyl-KDO2-lipid A; 3'-O-Deacylated KDO2-lipid A; C16-KDO2-lipid A; 1-Dephospho-KDO2-lipid A; 1-PEtN-KDO2-lipid A; 1-PEtN-KDO-lipid A; 4'-Dephosphorylated 1-PEtN-KDO-lipid A; H. pylori KDO-lipid A; Stearoyl-KDO2-lipid IVA; Lipid IIB; (S)-2-Hydroxymyristate-modified lipid A; H. pylori KDO2-lipid IVA

## Modules complete in this genome
* KDO2-lipid A biosynthesis, Raetz pathway, LpxL-LpxM type (M00060)

## Related pathways
* Amino sugar and nucleotide sugar metabolism; Biosynthesis of various nucleotide sugars
